A KEGG organism pathway
Organism: Paenibacillus naphthalenovorans (Prokaryotes > Bacteria > Bacilli > Paenibacillus)
Derived from the reference map by orthology, which does not show that the pathway is active here.

Reactions
1D-myo-Inositol 3-phosphate => myo-Inositol. 1D-myo-Inositol 3-phosphate + H2O <=> myo-Inositol + Orthophosphate (R01187, EC 3.1.3.25). Catalysed by myo-inositol-1(or 4)-monophosphatase: IJ22_14780, IJ22_38960.
Inositol 1-phosphate => myo-Inositol. Inositol 1-phosphate + H2O <=> myo-Inositol + Orthophosphate (R01185, EC 3.1.3.25). Catalysed by myo-inositol-1(or 4)-monophosphatase: IJ22_14780, IJ22_38960.
5-Deoxy-D-glucuronate <=> 2-Deoxy-5-keto-D-gluconic acid (R08503, EC 5.3.1.30). Catalysed by 5-deoxy-glucuronate isomerase: IJ22_40080.
Glycerone phosphate => D-Glyceraldehyde 3-phosphate. D-Glyceraldehyde 3-phosphate <=> Glycerone phosphate (R01015, EC 5.3.1.1). Catalysed by triosephosphate isomerase (TIM): IJ22_40650.
myo-Inositol 4-phosphate => myo-Inositol. myo-Inositol 4-phosphate + H2O <=> myo-Inositol + Orthophosphate (R01186, EC 3.1.3.25). Catalysed by myo-inositol-1(or 4)-monophosphatase: IJ22_14780, IJ22_38960.
scyllo-Inositol <=> 2,4,6/3,5-Pentahydroxycyclohexanone. scyllo-Inositol + NADP+ <=> 2,4,6/3,5-Pentahydroxycyclohexanone + NADPH + H+ (R09954, EC 1.1.1.-). Catalysed by scyllo-inositol 2-dehydrogenase (NADP+): IJ22_00810.

Name of this pathway: Inositol phosphate metabolism - Paenibacillus naphthalenovorans
KEGG pathway pnp00562
Class: Metabolism > Carbohydrate metabolism
